MapMan bin: Cell cycle organisation > organellar DNA replication > DNA polymerase (POP)
Species: Solanum tuberosum
Database: MapMan bin assignment (PLAZA 5.0)
Identifier: 13.5.1
Parent bin: Cell cycle organisation > organellar DNA replication

Genes assigned to this bin (1):
- LOC102581629 (DNA polymerase I B, chloroplastic/mitochondrial-like)
